Organism: Rhodococcus equi 103S. Proteins placed by automatic annotation (unreviewed entries).

Sub-pathway: pyridoxine 5'-phosphate from D-erythrose 4-phosphate
Step 3 of 5: phosphoserine transaminase (EC 2.6.1.52). Genes: serC (REQ_09870, A0A3S5Y3E8)
  4-(phosphooxy)-L-threonine + 2-oxoglutarate = (R)-3-hydroxy-2-oxo-4-phosphooxybutanoate + L-glutamate [RHEA:16573]
  O-phospho-L-serine + 2-oxoglutarate = 3-phosphooxypyruvate + L-glutamate [RHEA:14329]

Pathway: pyridoxine 5'-phosphate biosynthesis (cofactor biosynthesis) in Rhodococcus equi 103S.
